A KEGG organism pathway
Organism: Pseudomonas tritici (Prokaryotes > Bacteria > other Gammaproteobacteria > Pseudomonas)
Genes are placed on KEGG's reference pathway by orthology. The organism may not use every step.

## Reaction sequence 1
(1) GTP => 2,5-Diamino-6-(5-phospho-D-ribosylamino)pyrimidin-4(3H)-one. GTP + 4 H2O <=> Formate + 2,5-Diamino-6-(5-phospho-D-ribosylamino)pyrimidin-4(3H)-one + 2 Orthophosphate (R00425, EC 3.5.4.25). Catalysed by GTP cyclohydrolase II: ribA (HU722_0026300); 3,4-dihydroxy 2-butanone 4-phosphate synthase / GTP cyclohydrolase II: HU722_0011625, HU722_0026320.
(2) 2,5-Diamino-6-(5-phospho-D-ribosylamino)pyrimidin-4(3H)-one => 5-Amino-6-(5'-phosphoribosylamino)uracil. 2,5-Diamino-6-(5-phospho-D-ribosylamino)pyrimidin-4(3H)-one + H2O <=> 5-Amino-6-(5'-phosphoribosylamino)uracil + Ammonia (R03459, EC 3.5.4.26). Catalysed by diaminohydroxyphosphoribosylaminopyrimidine deaminase / 5-amino-6-(5-phosphoribosylamino)uracil reductase: ribD (HU722_0026330).
(3) 5-Amino-6-(5'-phosphoribosylamino)uracil => 5-Amino-6-(5'-phospho-D-ribitylamino)uracil. 5-Amino-6-(5'-phospho-D-ribitylamino)uracil + NADP+ <=> 5-Amino-6-(5'-phosphoribosylamino)uracil + NADPH + H+ (R03458, EC 1.1.1.193). Catalysed by diaminohydroxyphosphoribosylaminopyrimidine deaminase / 5-amino-6-(5-phosphoribosylamino)uracil reductase: ribD.
(4) 5-Amino-6-(5'-phospho-D-ribitylamino)uracil => 5-Amino-6-(1-D-ribitylamino)uracil. 5-Amino-6-(5'-phospho-D-ribitylamino)uracil + H2O <=> 5-Amino-6-(1-D-ribitylamino)uracil + Orthophosphate (R07280, EC 3.1.3.104). Catalysed by FMN hydrolase / 5-amino-6-(5-phospho-D-ribitylamino)uracil phosphatase: HU722_0028695.
(5) New starting compound: D-Ribulose 5-phosphate => L-3,4-Dihydroxybutan-2-one 4-phosphate. D-Ribulose 5-phosphate <=> L-3,4-Dihydroxybutan-2-one 4-phosphate + Formate (R07281, EC 4.1.99.12). Catalysed by 3,4-dihydroxy 2-butanone 4-phosphate synthase / GTP cyclohydrolase II: HU722_0011625, HU722_0026320.
(6) 5-Amino-6-(1-D-ribitylamino)uracil + L-3,4-Dihydroxybutan-2-one 4-phosphate => 6,7-Dimethyl-8-(D-ribityl)lumazine. 5-Amino-6-(1-D-ribitylamino)uracil + L-3,4-Dihydroxybutan-2-one 4-phosphate <=> 6,7-Dimethyl-8-(D-ribityl)lumazine + 2 H2O + Orthophosphate (R04457, EC 2.5.1.78). Catalysed by 6,7-dimethyl-8-ribityllumazine synthase: HU722_0022675, ribE (HU722_0026315).
(7) 6,7-Dimethyl-8-(D-ribityl)lumazine => Riboflavin. 2 6,7-Dimethyl-8-(D-ribityl)lumazine <=> Riboflavin + 5-Amino-6-(1-D-ribitylamino)uracil (R00066, EC 2.5.1.9). Catalysed by riboflavin synthase: HU722_0026325.
(8) Riboflavin => FMN. ATP + Riboflavin <=> ADP + FMN (R00549, EC 2.7.1.26). Catalysed by riboflavin kinase / FMN adenylyltransferase: ribF (HU722_0005035).
(9) FMN => FAD. ATP + FMN <=> Diphosphate + FAD (R00161, EC 2.7.7.2). Catalysed by riboflavin kinase / FMN adenylyltransferase: ribF.

## Further reactions
- FMN => Riboflavin. FMN + H2O <=> Riboflavin + Orthophosphate (R00548, EC 3.1.3.102). Catalysed by FMN hydrolase / 5-amino-6-(5-phospho-D-ribitylamino)uracil phosphatase: HU722_0028695.
- Reduced FMN => Dimethylbenzimidazole. Reduced FMN + Oxygen <=> Dimethylbenzimidazole + D-Erythrose 4-phosphate + H2O (R09083, EC 1.13.11.79). Catalysed by 5,6-dimethylbenzimidazole synthase: bluB (HU722_0021110).
- Dimethylallyl phosphate + Reduced FMN => Prenylated FMNH2. Dimethylallyl phosphate + Reduced FMN <=> Prenylated FMNH2 + Orthophosphate (R11225, EC 2.5.1.129). Catalysed by flavin prenyltransferase: ubiX (HU722_0026105).
- FMN => Reduced FMN. Reduced FMN + NADP+ <=> FMN + NADPH + H+ (R05706, EC 1.5.1.38). Catalysed by FMN reductase: ssuE (HU722_0028265), msuE (HU722_0010445).
- Dimethylallyl diphosphate => Dimethylallyl phosphate. Dimethylallyl diphosphate + H2O <=> Dimethylallyl phosphate + Orthophosphate (R12896, EC 3.6.1.-). Catalysed by ADP-ribose diphosphatase: HU722_0003390.

This pathway is Riboflavin metabolism - Pseudomonas tritici.
KEGG pathway ptrt00740
Class: Metabolism > Metabolism of cofactors and vitamins

## Modules complete in this genome
- Riboflavin biosynthesis, plants and bacteria, GTP => riboflavin/FMN/FAD (M00125)
